# Protein translocation > chloroplast > thylakoid membrane SRP insertion system > membrane insertase (ALB3/ALB4)

Organism: Elaeis guineensis
Source: MapMan bin assignment (PLAZA 5.0)

Genes assigned to this bin (2):
- p5.00_sc00004_p0185
- p5.00_sc00069_p0094

Identifier: 23.1.7.5
Parent bin: Protein translocation > chloroplast > thylakoid membrane SRP insertion system
